Biotin biosynthesis in Arcobacter nitrofigilis DSM 7299

Class: Cofactor biosynthesis. Proteins placed by automatic annotation (unreviewed entries).

Sub-pathway: 7,8-diaminononanoate from 8-amino-7-oxononanoate (SAM route)
Step 1 of 1: adenosylmethionine--8-amino-7-oxononanoate transaminase (EC 2.6.1.62). Genes: bioA (Arnit_2389, D5V178)
  (8S)-8-amino-7-oxononanoate + S-adenosyl-L-methionine = S-adenosyl-4-methylsulfanyl-2-oxobutanoate + (7R,8S)-7,8-diammoniononanoate [RHEA:16861]

Sub-pathway: biotin from 7,8-diaminononanoate
Step 1 of 2: dethiobiotin synthase (EC 6.3.3.3). Genes: bioD (Arnit_2465, D5UZ63)
  (7R,8S)-7,8-diammoniononanoate + CO2 + ATP = (4R,5S)-dethiobiotin + ADP + phosphate + 3 H(+) [RHEA:15805]
  (7R,8S)-8-amino-7-(carboxyamino)nonanoate + ATP = (4R,5S)-dethiobiotin + ADP + phosphate + H(+) [RHEA:63684]
Step 2 of 2: biotin synthase (EC 2.8.1.6). Genes: bioB (Arnit_2960, D5V7I8)
  (4R,5S)-dethiobiotin + (sulfur carrier)-SH + 2 reduced [2Fe-2S]-[ferredoxin] + 2 S-adenosyl-L-methionine = (sulfur carrier)-H + biotin + 2 5'-deoxyadenosine + 2 L-methionine + 2 oxidized [2Fe-2S]-[ferredoxin] [RHEA:22060]
